TUBA1A: predicted functional interactions
Reactome functional interaction network. Organism: Homo sapiens.

- TUBA1A has a predicted functional interaction (classifier score) with ARF4 (0.93), ARF5 (0.93), ARL1 (0.93), ARL4C (0.93), CHEK2 (0.89), CLASP2 (0.89), CLIP1 (0.89), FLNA (0.89), HDAC3 (0.89), HDAC5 (0.89), HDAC6 (0.94), MAP2 (0.89), MAPRE2 (0.94), MAPRE3 (0.91), MAPT (0.91), NDC80 (0.89), NDEL1 (0.91), PDCD6IP (0.89), PPP1CA (0.90), PPP1CB (0.89), PRKAA1 (0.89), PRMT1 (0.91), RAD21 (0.89), RUVBL1 (0.89), SMC2 (0.89), SMC3 (0.89), TIMM50 (0.89), TNPO1 (0.89), TUBA1B (0.99), TUBA1C (0.98), TUBA3C (0.92), TUBA4B (0.91), TUBAL3 (0.92), TUBB8 (0.93), TXNIP (0.90), VPS4A (0.89), WEE1 (0.89).